CTP biosynthesis via de novo pathway in Fusarium verticillioides 7600

Class: Pyrimidine metabolism. Proteins placed by automatic annotation (unreviewed entries).

Sub-pathway: CTP from UDP
Step 2 of 2: CTP synthase (glutamine hydrolyzing) (EC 6.3.4.2). Genes: FVEG_12072 (W7MRI6)
  UTP + L-glutamine + ATP + H2O = CTP + L-glutamate + ADP + phosphate + 2 H(+) [RHEA:26426]
